One subsystem of EMBL GEMs Chryseobacterium arachidis DSM 27619, a genome-scale metabolic model of Chryseobacterium arachidis DSM 27619: 8 reactions and 10 genes.
The model file names no subsystems; reactions are grouped by the subsystem or pathway that their identifiers have in BiGG, VMH, KEGG or MetaCyc, so a group may be only a fragment of its pathway.

- Nicotinamide adenine dinucleotide phosphate + D-Serine ⇌ 2-Aminomalonate semialdehyde + H+ + Nicotinamide adenine dinucleotide phosphate - reduced in the cytosol. D-serine dehydrogenase, encoded by WP_072962915.1.
- Nicotinamide adenine dinucleotide phosphate + L-Serine ⇌ 2-Aminomalonate semialdehyde + H+ + Nicotinamide adenine dinucleotide phosphate - reduced in the cytosol. L-serine dehydrogenase (EC 1.1.1.276), encoded by WP_072962915.1.
- 3-Phospho-D-glycerate + Nicotinamide adenine dinucleotide → 3-Phosphohydroxypyruvate + H+ + Nicotinamide adenine dinucleotide - reduced in the cytosol. Phosphoglycerate dehydrogenase (EC 1.1.1.95), encoded by WP_072953069.1 or WP_072958615.1.
- 3-Phosphohydroxypyruvate + L-Glutamate → 2-Oxoglutarate + O-Phospho-L-serine in the cytosol. Phosphoserine transaminase (EC 2.6.1.52), encoded by WP_072959367.1.
- H2O + O-Phospho-L-serine → Phosphate + L-Serine in the cytosol. Phosphoserine phosphatase (L-serine) (EC 3.1.3.3), encoded by WP_072962577.1.
- L-Serine + 5,6,7,8-Tetrahydrofolate ⇌ Glycine + H2O + 5,10-Methylenetetrahydrofolate in the cytosol. Glycine hydroxymethyltransferase, reversible (EC 2.1.2.1), encoded by WP_072964058.1.
- Acetyl-CoA + Glycine ⇌ L-2-Amino-3-oxobutanoate + Coenzyme A in the cytosol. Glycine C-acetyltransferase (EC 2.3.1.37), encoded by WP_072952983.1 or WP_072955878.1 or WP_072959431.1.
- L-Serine → Ammonium + Pyruvate in the cytosol. L-serine deaminase (EC 4.3.1.19), encoded by WP_072963895.1.

Subsystem: Glycine and Serine Metabolism